Pathway: C5-Branched dibasic acid metabolism - Corynebacterium uberis
KEGG pathway cuw00660
Organism: Corynebacterium uberis (Prokaryotes > Bacteria > Actinomycetota > Corynebacterium)
The steps and any description are KEGG's general ones. This genome's genes are matched to them by orthology.
Only part of this genome's gene assignments is listed here.
Class: Metabolism > Carbohydrate metabolism

Isoleucine biosynthesis, pyruvate => 2-oxobutanoate (module M00535, partly present)
Step 1: Pyruvate => (R)-2-Methylmalate. Reaction R07399.
Step 2: (R)-2-Methylmalate <=> 2-Methylmaleate. (R)-2-Methylmalate <=> 2-Methylmaleate + H2O (R03896, EC 4.2.1.35). Catalysed by 3-isopropylmalate/(R)-2-methylmalate dehydratase large subunit: leuC (LH390_05160); 3-isopropylmalate/(R)-2-methylmalate dehydratase small subunit: leuD (LH390_05165).
Step 3: 2-Methylmaleate <=> D-erythro-3-Methylmalate. 2-Methylmaleate + H2O <=> D-erythro-3-Methylmalate (R03898, EC 4.2.1.35). Catalysed by 3-isopropylmalate/(R)-2-methylmalate dehydratase large subunit: leuC; 3-isopropylmalate/(R)-2-methylmalate dehydratase small subunit: leuD.
Step 4: D-erythro-3-Methylmalate <=> 2-Oxobutanoate. 2-Oxobutanoate + CO2 + NADH + H+ <=> D-erythro-3-Methylmalate + NAD+ (R00994, EC 1.1.1.85). Catalysed by 3-isopropylmalate dehydrogenase: LH390_05085.

Further reactions
  Pyruvate => (S)-2-Acetolactate. (S)-2-Acetolactate + CO2 <=> 2 Pyruvate (R00226, EC 2.2.1.6). Catalysed by acetolactate synthase I/II/III large subunit: LH390_05045; acetolactate synthase I/III small subunit: ilvN (LH390_05050).
  (S)-2-Acetolactate => (R)-Acetoin. (S)-2-Acetolactate <=> (R)-Acetoin + CO2 (R02948, EC 4.1.1.5). Catalysed by acetolactate decarboxylase: budA (LH390_04315).
